One subsystem of EMBL GEMs Gloeomargarita lithophora Alchichica D10, a genome-scale metabolic model of Gloeomargarita lithophora Alchichica D10: 20 reactions and 28 genes.
The model file names no subsystems; reactions are grouped by the subsystem or pathway that their identifiers have in BiGG, VMH, KEGG or MetaCyc, so a group may be only a fragment of its pathway.

1. Enolase, EC 4.2.1.11
   D-Glycerate 2-phosphate ⇌ H2O + Phosphoenolpyruvate  (cytosol)
   Genes: WP_071455812.1

2. Pyruvate kinase, EC 2.7.1.40
   ADP + H+ + Phosphoenolpyruvate → ATP + Pyruvate  (cytosol)
   Genes: WP_071453303.1

3. L-lactate dehydrogenase, EC 1.1.1.27
   L-Lactate + NAD+ ⇌ H+ + NADH + Pyruvate  (cytosol)
   Genes: WP_084111616.1

4. Pyruvate dehydrogenase, EC 2.3.1.12
   CoA + NAD+ + Pyruvate → Acetyl-CoA + CO2 + NADH  (cytosol)
   Genes: WP_071454065.1 and WP_071455363.1 and WP_071455853.1

5. Fructose-bisphosphate aldolase, EC 4.1.2.13
   D-Fructose 1,6-bisphosphate ⇌ Dihydroxyacetone phosphate + Glyceraldehyde 3-phosphate  (cytosol)
   Genes: WP_071453289.1 or WP_071454729.1

6. Triose-phosphate isomerase, EC 5.3.1.1
   Dihydroxyacetone phosphate ⇌ Glyceraldehyde 3-phosphate  (cytosol)
   Genes: WP_084111679.1

7. Glyceraldehyde-3-phosphate dehydrogenase, EC 1.2.1.59
   Glyceraldehyde 3-phosphate + NAD+ + Phosphate ⇌ 3-Phospho-D-glyceroyl phosphate + H+ + NADH  (cytosol)
   Genes: WP_071455542.1

8. Glyceraldehyde-3-phosphate dehydrogenase (NAD(P)+) (phosphorylating), EC 1.2.1.59
   3-Phospho-D-glyceroyl phosphate + H+ + NADPH → Glyceraldehyde 3-phosphate + NADP+ + Phosphate  (cytosol)
   Genes: WP_071455190.1

9. Phosphoglycerate kinase, EC 2.7.2.3
   3-Phospho-D-glycerate + ATP ⇌ 3-Phospho-D-glyceroyl phosphate + ADP  (cytosol)
   Genes: WP_071454024.1

10. Fructose-bisphosphatase, EC 3.1.3.11
   D-Fructose 1,6-bisphosphate + H2O → D-Fructose 6-phosphate + Phosphate  (cytosol)
   Genes: WP_071453187.1 or WP_071453595.1

11. Glucose 6 phosphate isomerase, EC 5.3.1.9
   Beta D glucose 6 phosphate ⇌ D-Fructose 6-phosphate  (cytosol)
   Genes: WP_071454380.1

12. Glucose-6-phosphate isomerase, EC 5.3.1.9
   D-Glucose 6-phosphate ⇌ D-Fructose 6-phosphate  (cytosol)
   Genes: WP_071454380.1

13. Glucose-1-phosphatase, EC 3.1.3.10
   D-Glucose 1-phosphate + H2O → D-Glucose + Phosphate  (periplasm)
   Genes: WP_071455616.1

14. Hexokinase (D-glucose:ATP), EC 2.7.1.2
   ATP + D-Glucose → ADP + D-Glucose 6-phosphate + H+  (cytosol)
   Genes: WP_071453647.1 or WP_084111485.1

15. Phosphoglycerate mutase, EC 5.4.2.12
   D-Glycerate 2-phosphate ⇌ 3-Phospho-D-glycerate  (cytosol)
   Genes: WP_071454402.1 or WP_071454568.1 or WP_071455543.1 or WP_071455847.1

16. 1,4-alpha-glucan branching enzyme (glycogen -> bglycogen), EC 2.4.1.18
   Glycogen → Branching glycogen  (cytosol)
   Genes: WP_071453642.1

17. Glycogen phosphorylase, EC 2.4.1.1
   Branching glycogen + Phosphate → D-Glucose 1-phosphate  (cytosol)
   Genes: WP_071455544.1

18. Glucose-1-phosphate adenylyltransferase, EC 2.7.7.27
   ATP + D-Glucose 1-phosphate + H+ → ADPglucose + Diphosphate  (cytosol)
   Genes: WP_071455616.1

19. Glycogen synthase (ADPGlc), EC 2.4.1.21
   ADPglucose → ADP + Glycogen + H+  (cytosol)
   Genes: WP_071453197.1 or WP_071453912.1

20. Glycogen phosphorylase
   Glycogen + Phosphate → D-Glucose 1-phosphate  (cytosol)
   Genes: WP_071453271.1 or WP_071453497.1 or WP_071453642.1 or WP_071455544.1

Subsystem: Glycolysis / Gluconeogenesis